EMBL GEMs Chlamydia trachomatis D UW 3 CX, a genome-scale metabolic model of Chlamydia trachomatis D UW 3 CX: subsystems with one or two reactions
The model file names no subsystems; reactions are grouped by the subsystem or pathway that their identifiers have in BiGG, VMH, KEGG or MetaCyc, so a group may be only a fragment of its pathway.

Tyrosine metabolism
- H2O + NAD+ + 2-Hydroxy-5-carboxymethylmuconate-Semialdehyde → 2 H+ + NADH + 5-Carboxymethyl-2-hydroxymuconate in the cytosol. 4 carboxy 2 hydroxymuconate 6 semialdehyde dehydrogenase (EC 1.2.1.60), no gene assigned.

Nucleotides and nucleic acids
- ATP + Deoxycytidine → ADP + DCMP + H+ in the cytosol. Deoxycytidine kinase (EC 2.7.1.145, 2.7.1.213, 2.7.1.74), no gene assigned.
- DTTP + NAD+ → DTDP + H+ + NADP+ in the cytosol. NAD kinase  dTTP (EC 2.7.1.23), no gene assigned.

Nucleotides
- DAMP + DATP ⇌ 2 DADP in the cytosol. Adenylate kinase (d form), no gene assigned.

IMP Biosynthesis
- 5-amino-1-(5-phospho-D-ribosyl)imidazole + CO2 ⇌ 5-amino-1-(5-phospho-D-ribosyl)imidazole-4-carboxylate + H+ in the cytosol. Phosphoribosylaminoimidazole carboxylase (EC 4.1.1.21), no gene assigned.

ARG transport
- Ornithine [cytosol] + L-Arginine [extracellular space] ⇌ L-Arginine [cytosol] + Ornithine [extracellular space]. Arginine/ornithine antiporter, encoded by NP_219883.1.

Alanine and Aspartate Metabolism
- 4-Phospho-L-aspartate + H+ + NADPH → L-Aspartate 4-semialdehyde + NADP+ + Phosphate in the cytosol. Aspartate semialdehyde dehydrogenase  irreversible (EC 1.2.1.11), encoded by NP_219872.1.
- 2-Oxoglutarate + L-Aspartate ⇌ L-Glutamate + Oxaloacetate in the cytosol. Aspartate transaminase (EC 2.6.1.1), encoded by NP_219900.1 or NP_220154.1.

Purine metabolism
- ATP + Deoxyadenosine → ADP + DAMP + H+ in the cytosol. Deoxyadenosine kinase (EC 2.7.1.76), no gene assigned.

Pyrimidine metabolism
- DCMP + H+ + H2O ⇌ DUMP + Ammonium in the cytosol. DCMP deaminase (EC 3.5.4.12), no gene assigned.
- CTP + H+ + H2O → Ammonium + UTP in the cytosol. DCTP deaminase (EC 3.5.4.13), encoded by NP_219541.1.

Lysine biosynthesis
- 2,3-Dihydrodipicolinate + H+ + NADH ⇌ NAD+ + 2,3,4,5-Tetrahydrodipicolinate in the cytosol. Dihydrodipicolinate reductase (NADH) reversible (EC 1.3.1.26), encoded by NP_219873.1.

Folate biosynthesis
- Dihydroneopterin → Glycolaldehyde + 2 Amino 4 hydroxy 6 hydroxymethyl 7 8 dihydropteridine in the cytosol. Dihydroneopterin aldolase, no gene assigned.
- 4-Aminobenzoate + 2 Amino 4 hydroxy 6 hydroxymethyl 7 8 dihydropteridine → Dihydropteroate + H2O in the cytosol. Dihydropteroate synthase, encoded by NP_220130.1.

Lysine metabolism
- 2-Oxoglutarate + D-Lysine ⇌ D-Glutamate + 6-Amino-2-oxohexanoate in the cytosol. D Lysine2 oxoglutarate aminotransferase, encoded by NP_220154.1.
- Pyruvate + D-Lysine ⇌ D-Alanine + 6-Amino-2-oxohexanoate in the cytosol. D Lysinepyruvate aminotransferase, encoded by NP_220154.1.

Fatty acid synthesis
- 3 H+ + Malonyl-[acyl-carrier protein] + 2 NADPH + Octadecanoyl-ACP (n-C18:0ACP) → Acyl carrier protein + CO2 + H2O + 2 NADP+ + Eicosanoyl-ACP (n-C20:0) in the cytosol. Fatty acid biosynthesis (n-C20:0), no gene assigned.

Fructose and mannose metabolism
- D-Fructose 1-phosphate ⇌ Dihydroxyacetone phosphate + D-Glyceraldehyde in the cytosol. D Fructose 1 phosphate D glyceraldehyde 3 phosphate lyase (EC 4.1.2.13), no gene assigned.

Glycine, serine and threonine metabolism
- Glycine + H+ + Lipoylprotein → CO2 + S Aminomethyldihydrolipoylprotein in the cytosol. Glycine-cleavage complex (EC 1.4.4.2), no gene assigned.

One carbon pool by folate
- 5,6,7,8-Tetrahydrofolate + S Aminomethyldihydrolipoylprotein → 5,10-Methylenetetrahydrofolate + Ammonium + Dihydrolipolprotein in the cytosol. Glycine cleavage complex (EC 2.1.2.10), no gene assigned.

Putative Transporters
- 4-Aminobutanoate [cytosol] + L-Glutamate [extracellular space] ⇌ L-Glutamate [cytosol] + 4-Aminobutanoate [extracellular space]. 4-aminobutyrate/glutamate antiport, encoded by NP_219720.1.

Glutamate metabolism
- L-Glutamate + H+ → 4-Aminobutanoate + CO2 in the cytosol. Glutamate Decarboxylase (EC 4.1.1.15), encoded by NP_219882.1.

Butanoate metabolism
- CO2 + H2O ⇌ H+ + Bicarbonate in the cytosol. HCO3 equilibration reaction (EC 4.2.1.1), spontaneous (no gene).

Energy Metabolism
- 2 H2 + NADP+ + Ferredoxin (oxidized form 4:2) ⇌ 3 H+ + NADPH + Ferredoxin (reduced form 4:2) in the cytosol. Ferredoxin NADPH linked hydrogenase, no gene assigned.
- FADH2 + 2 NAD+ + Ferredoxin (reduced form 4:2) ⇌ FAD + 2 NADH + Ferredoxin (oxidized form 4:2) in the cytosol. NAD:FAD oxidoreductase, no gene assigned.

Amino Acid Metabolism
- LL-2,6-Diaminoheptanedioate + 2-Oxoglutarate → L-Glutamate + H+ + H2O + 2,3,4,5-Tetrahydrodipicolinate in the cytosol. LL-diaminopimelate aminotransferase (EC 2.6.1.83), encoded by NP_219900.1.

Starch and sucrose metabolism
- H2O + Maltose → 2 D-Glucose in the cytosol. Alpha glucosidase (EC 3.2.1.20), encoded by NP_219590.1.

Polyprenyl Metabolism
- 2-C-methyl-D-erythritol 2,4-cyclodiphosphate + H+ → 1-hydroxy-2-methyl-2-(E)-butenyl 4-diphosphate + H2O in the cytosol. 2C-methyl-D-erythritol 2,4 cyclodiphosphate dehydratase, no gene assigned.

Inositol phosphate metabolism
- D-Glucose 6-phosphate → 1D-myo-Inositol 1-phosphate in the cytosol. Myo Inositol 1 phosphate synthase (EC 5.5.1.4), no gene assigned.

Biomass and maintenance functions
- ATP + H2O → ADP + H+ + Phosphate in the cytosol. Nucleoside-triphosphatase (ATP) (EC 3.6.4.9), encoded by NP_219906.1 or NP_220362.1.
- ATP + H2O → ADP + H+ + Phosphate in the cytosol. ATP maintenance requirement (EC 3.6.1.15, 3.6.1.3, 3.6.1.5), spontaneous (no gene).

Nitrite metabolism
- Nitrate + Reduced thioredoxin → H2O + Nitrite + Oxidized thioredoxin in the cytosol. NTRARz, encoded by NP_220119.1.

Photorespiration/Glyoxylate Degredation
- H+ + Oxalate → CO2 + Formate in the cytosol. Oxalate decarboxylase (EC 4.1.1.2), no gene assigned.

Gluconeogenesis
- H+ + Pyruvate + Lipoamide → CO2 + S-Acetyldihydrolipoamide in the cytosol. Pyruvate dehydrogenase (lipoamide) (EC 1.2.4.1), encoded by NP_219751.1.
- CoA + S-Acetyldihydrolipoamide ⇌ Acetyl-CoA + Dihydrolipoamide in the cytosol. Pyruvate dehydrogenase (dihydrolipoamide) reversible (EC 2.3.1.12), no gene assigned.

TCA cycle
- NAD+ + Dihydrolipoamide → H+ + NADH + Lipoamide in the cytosol. Pyruvate dehydrogenase (dihydrolipoamide dehydrogenase) reversible (EC 1.8.1.4), encoded by NP_220072.1.

Anaplerotic Reactions
- ATP + Oxaloacetate → ADP + CO2 + Phosphoenolpyruvate in the cytosol. Phosphoenolpyruvate carboxykinase (EC 4.1.1.49), encoded by NP_220229.1.

Propanoate metabolism
- ATP + Bicarbonate + Propanoyl-CoA → ADP + H+ + (S)-Methylmalonyl-CoA + Phosphate in the cytosol. Propionyl-CoA carboxylase (EC 6.4.1.3), no gene assigned.

Respiration
- ATP + Diphosphate → ADP + Inorganic triphosphate in the cytosol. Polyphosphate kinase, no gene assigned.

Histidine metabolism
- ATP + Alpha-D-Ribose 5-phosphate ⇌ AMP + H+ + 5-Phospho-alpha-D-ribose 1-diphosphate in the cytosol. Phosphoribosylpyrophosphate synthetase (EC 2.7.6.1), no gene assigned.

Pentose and glucuronate interconversions
- ATP + D-Ribulose → ADP + H+ + D-Ribulose 5-phosphate in the cytosol. RBK Dr (EC 2.7.1.16, 2.7.1.47), no gene assigned.

Oxidoreduction of electron transfer metabolites
- H+ + NADPH + Succinyl-CoA ⇌ CoA + NADP+ + Succinic semialdehyde in the cytosol. Succinyl-coA reductase (NADPH) (EC 1.2.1.76), no gene assigned.

Pyruvate metabolism
- Acetate + Succinyl-CoA ⇌ Acetyl-CoA + Succinate in the cytosol. Succinyl-CoA:acetate CoA transferase (EC 2.8.3.18), no gene assigned.

Phosphate and sulfur
- 4 H+ + 3 NADPH + Sulfite → 3 H2O + Hydrogen sulfide + 3 NADP+ in the cytosol. Sulfite reductase  NADPH2 (EC 1.8.1.2), encoded by NP_219947.1.

Aromatic Compounds Degradation, Toluene Pathway
- H+ + NADH + O2 + Toluene → H2O + NAD+ + Benzyl alcohol in the cytosol. Toluene monooxygenase  pWW0 (EC 1.14.13, 1.14.13.), no gene assigned.